One subsystem of AGORA2 Citrobacter freundii FDAARGOS 73, a genome-scale metabolic model of Citrobacter freundii FDAARGOS 73, version 2.01: 5 reactions and 4 genes.

1. Propanoate:CoA ligase (AMP-forming) irreversible
   ATP + H+ + Propionate => Propinol adenylate + Diphosphate  (cytosol)
   Genes: Citrobacter_freundii_FDAARGOS_73__.RAST.CDS.4658

2. Propinol Adenylate:Coa Ligase (AMP-Forming) Ec:6.2.1.17 Ec:6.2.1.1
   Propinol adenylate + CoA <=> AMP + H+ + Propanoyl-CoA  (cytosol)
   Genes: Citrobacter_freundii_FDAARGOS_73__.RAST.CDS.4658

3. ATP:(R)-Glycerate 3-Phosphotransferase Ec:2.7.1.31
   ATP + D-glycerate => 3-Phospho-D-glycerate + ADP + H+  (cytosol)
   Genes: Citrobacter_freundii_FDAARGOS_73__.RAST.CDS.3150

4. Isocitrate:NADP+ Oxidoreductase (Decarboxylating) Ec:1.1.1.42
   Isocitrate + NADP+ <=> oxalatosuccinate(3-) + H+ + NADPH  (cytosol)
   Genes: Citrobacter_freundii_FDAARGOS_73__.RAST.CDS.1273 or Citrobacter_freundii_FDAARGOS_73__.RAST.CDS.1257

5. Oxalosuccinate:NADP+ Oxidoreductase (Decarboxylating) Ec:1.1.1.42
   oxalatosuccinate(3-) + H+ => 2-Oxoglutarate + CO2  (cytosol)
   Genes: Citrobacter_freundii_FDAARGOS_73__.RAST.CDS.1273 or Citrobacter_freundii_FDAARGOS_73__.RAST.CDS.1257

Subsystem: Unassigned